DUMP biosynthesis in Onychostoma macrolepis

Class: Pyrimidine metabolism. Proteins placed by automatic annotation (unreviewed entries).

Sub-pathway: dUMP from dCTP (dUTP route)
Step 2 of 2: dUTP diphosphatase (EC 3.6.1.23). Genes: G5714_017471 (A0A7J6C197)
  dUTP + H2O = dUMP + diphosphate + H(+) [RHEA:10248]
